LPS lipid A biosynthesis in Ephemeroptericola cinctiostellae

Class: Bacterial outer membrane biogenesis. Proteins placed by automatic annotation (unreviewed entries).

Member: UDP-N-acetylglucosamine diphosphorylase (EC 2.7.7.23); glucosamine-1-phosphate N-acetyltransferase (EC 2.3.1.157). Genes: glmU_1 (DTO96_100096, A0A345D7Q5)
  N-acetyl-alpha-D-glucosamine 1-phosphate + UTP + H(+) = UDP-N-acetyl-alpha-D-glucosamine + diphosphate [RHEA:13509]
  alpha-D-glucosamine 1-phosphate + acetyl-CoA = N-acetyl-alpha-D-glucosamine 1-phosphate + CoA + H(+) [RHEA:13725]
Member: UDP-3-O-(3-hydroxymyristoyl)glucosamine N-acyltransferase (EC 2.3.1.191). Genes: lpxD (DTO96_102015, A0A345DD31)
  a UDP-3-O-[(3R)-3-hydroxyacyl]-alpha-D-glucosamine + a (3R)-hydroxyacyl-[ACP] = a UDP-2-N,3-O-bis[(3R)-3-hydroxyacyl]-alpha-D-glucosamine + holo-[ACP] + H(+) [RHEA:53836]
Member: lipid-A-disaccharide synthase (EC 2.4.1.182). Genes: lpxB (DTO96_102012, A0A345DD28)
  a lipid X + a UDP-2-N,3-O-bis[(3R)-3-hydroxyacyl]-alpha-D-glucosamine = a lipid A disaccharide + UDP + H(+) [RHEA:67828]
